Purine biosynthesis in Nostoc azollae 0708

Genome GCF_000196515.1 (Cyanobacteriota); 18 of 20 orthologous groups present.

- PurF, Glutamine phosphoribosylpyrophosphate amidotransferase (COG0034; EC 2.4.2.14): AAZO_RS16095 (WP_013192060.1, 492 aa)
- PurD, Phosphoribosylamine-glycine ligase (COG0151; EC 6.3.4.13): AAZO_RS03765 (WP_013190229.1, 428 aa)
- PurN, Folate-dependent phosphoribosylglycinamide formyltransferase (COG0299; EC 2.1.2.2): AAZO_RS00175 (WP_013189716.1, 225 aa)
- PurT, Formate-dependent phosphoribosylglycinamide formyltransferase (COG0027; EC 2.1.2.-): AAZO_RS04750 (WP_013190377.1, 389 aa)
- PurU, Formyltetrahydrofolate hydrolase (COG0788; EC 3.5.1.10): AAZO_RS11510 (WP_013191370.1, 284 aa)
- PurL1, Phosphoribosylformylglycinamidine (FGAM) synthase, synthetase domain (COG0046; EC 6.3.5.3): AAZO_RS16085 (WP_013192058.1, 802 aa)
- PurL2, Phosphoribosylformylglycinamidine (FGAM) synthase, glutamine amidotransferase domain (COG0047; EC 6.3.5.3): AAZO_RS16685 (WP_013192135.1, 224 aa)
- PurS, Phosphoribosylformylglycinamidine (FGAM) synthase, PurS subunit (COG1828; EC 6.3.5.3): AAZO_RS16690 (WP_013192136.1, 92 aa)
- PurM, Phosphoribosylaminoimidazole (AIR) synthetase (COG0150; EC 6.3.3.1): AAZO_RS14990 (WP_013191897.1, 342 aa)
- PurK, Phosphoribosylaminoimidazole carboxylase (NCAIR synthetase) (COG0026; EC 6.3.4.18): AAZO_RS01705 (WP_041642336.1, 377 aa)
- PurE, Phosphoribosylcarboxyaminoimidazole (NCAIR) mutase (COG0041; EC 5.4.99.18): AAZO_RS17260 (WP_013192216.1, 172 aa)
- PurC, Phosphoribosylaminoimidazole-succinocarboxamide (SAICAR) synthase (COG0152; EC 6.3.2.6): AAZO_RS17795 (WP_013192299.1, 246 aa)
- PurB, Adenylosuccinate lyase (COG0015; EC 4.3.2.2): AAZO_RS09930 (WP_013191152.1, 431 aa)
- PurH, Phosphoribosylaminoimidazolecarboxamide formyltransferase (AICAR transformylase) (COG0138; EC 2.1.2.3): AAZO_RS15135 (WP_013191916.1, 511 aa)
- PurA, Adenylosuccinate synthase (COG0104; EC 6.3.4.4): AAZO_RS16775 (WP_013192146.1, 444 aa)
- GuaB, IMP dehydrogenase/GMP reductase (COG0516; EC 1.1.1.205): AAZO_RS16655 (WP_013192131.1, 387 aa)
- GuaA1, GMP synthase, glutamine amidotransferase domain (COG0518; EC 6.3.5.2): AAZO_RS07445 (WP_013190762.1, 540 aa)
- GuaA2, GMP synthase, PP-ATPase domain/subunit (COG0519; EC 6.3.5.2): AAZO_RS07445 (WP_013190762.1, 540 aa)
Not found in this genome: PurP (COG1759), PurO (COG3363)
